Transport, extracellular in Adlercreutzia muris DSM 29508
Subsystem of AGORA2 Adlercreutzia muris DSM 29508, a genome-scale metabolic model of Adlercreutzia muris DSM 29508, version 2.01. It holds 98 reactions and 60 genes.

reaction | equation | compartment | EC | gene rule | PMID
1,2 diacylglycerol transport (extracellular to cytoplasm, n-C18:0) | 1,2-Diacyl-sn-glycerol (dioctadecanoyl, n-C18:0) [extracellular space] => 1,2-Diacyl-sn-glycerol (dioctadecanoyl, n-C18:0) [cytosol] | several | - | - | -
N-Acetyl-D-glucosamine transport via PEP:Pyr PTS | N-acetyl-D-glucosamine [extracellular space] + Phosphoenolpyruvate [cytosol] => N-acetyl-D-glucosamine 6-phosphate(2-) [cytosol] + Pyruvate [cytosol] | several | 2.7.1.69 | Adlercreutzia_muris_DSM_29508.RAST.CDS.2041 and unknown genes | -
acetate transporter | Acetate [extracellular space] <=> Acetate [cytosol] | several | - | - | -
L-alanyl-L-aspartate transport via ABC system | L-alanyl-L-aspartate [extracellular space] + ATP [cytosol] + H2O [cytosol] => ADP [cytosol] + L-alanyl-L-aspartate [cytosol] + H+ [cytosol] + phosphate [cytosol] | several | - | Adlercreutzia_muris_DSM_29508.RAST.CDS.2330 or (Adlercreutzia_muris_DSM_29508.RAST.CDS.267 or Adlercreutzia_muris_DSM_29508.RAST.CDS.1737 or Adlercreutzia_muris_DSM_29508.RAST.CDS.920) | -
L-alanyl-L-glutamine transport via ABC system | L-alanyl-L-glutamine [extracellular space] + ATP [cytosol] + H2O [cytosol] => ADP [cytosol] + L-alanyl-L-glutamine [cytosol] + H+ [cytosol] + phosphate [cytosol] | several | - | Adlercreutzia_muris_DSM_29508.RAST.CDS.2330 or (Adlercreutzia_muris_DSM_29508.RAST.CDS.267 or Adlercreutzia_muris_DSM_29508.RAST.CDS.1737 or Adlercreutzia_muris_DSM_29508.RAST.CDS.920) | -
L-alanyl-L-glutamate transport via ABC system | L-alanyl-L-glutamate [extracellular space] + ATP [cytosol] + H2O [cytosol] => ADP [cytosol] + L-alanyl-L-glutamate [cytosol] + H+ [cytosol] + phosphate [cytosol] | several | - | Adlercreutzia_muris_DSM_29508.RAST.CDS.2330 or (Adlercreutzia_muris_DSM_29508.RAST.CDS.920 or Adlercreutzia_muris_DSM_29508.RAST.CDS.1737 or Adlercreutzia_muris_DSM_29508.RAST.CDS.267) | -
L-alanylglycine transport via ABC system | L-alanylglycine [extracellular space] + ATP [cytosol] + H2O [cytosol] => ADP [cytosol] + L-alanylglycine [cytosol] + H+ [cytosol] + phosphate [cytosol] | several | - | Adlercreutzia_muris_DSM_29508.RAST.CDS.2330 or (Adlercreutzia_muris_DSM_29508.RAST.CDS.920 or Adlercreutzia_muris_DSM_29508.RAST.CDS.1737 or Adlercreutzia_muris_DSM_29508.RAST.CDS.267) | -
L-alanyl-L-histidine transport via ABC system | L-alanyl-L-histidine [extracellular space] + ATP [cytosol] + H2O [cytosol] => ADP [cytosol] + L-alanyl-L-histidine [cytosol] + H+ [cytosol] + phosphate [cytosol] | several | - | Adlercreutzia_muris_DSM_29508.RAST.CDS.2330 or (Adlercreutzia_muris_DSM_29508.RAST.CDS.920 or Adlercreutzia_muris_DSM_29508.RAST.CDS.267 or Adlercreutzia_muris_DSM_29508.RAST.CDS.1737) | -
L-alanyl-L-leucine transport via ABC system | L-alanyl-L-leucine [extracellular space] + ATP [cytosol] + H2O [cytosol] => ADP [cytosol] + L-alanyl-L-leucine [cytosol] + H+ [cytosol] + phosphate [cytosol] | several | - | Adlercreutzia_muris_DSM_29508.RAST.CDS.2330 or (Adlercreutzia_muris_DSM_29508.RAST.CDS.267 or Adlercreutzia_muris_DSM_29508.RAST.CDS.1737 or Adlercreutzia_muris_DSM_29508.RAST.CDS.920) | -
L-alanyl-L-threonine transport via ABC system | L-alanyl-L-threonine [extracellular space] + ATP [cytosol] + H2O [cytosol] => ADP [cytosol] + L-alanyl-L-threonine [cytosol] + H+ [cytosol] + phosphate [cytosol] | several | - | Adlercreutzia_muris_DSM_29508.RAST.CDS.2330 or (Adlercreutzia_muris_DSM_29508.RAST.CDS.267 or Adlercreutzia_muris_DSM_29508.RAST.CDS.1737 or Adlercreutzia_muris_DSM_29508.RAST.CDS.920) | -
L-Alanine Reversible Transport via Proton Symport | L-alanine [extracellular space] + H+ [extracellular space] <=> L-alanine [cytosol] + H+ [cytosol] | several | - | - | -
Allatoin transport in via proton symport | Allantoin [extracellular space] + H+ [extracellular space] <=> Allantoin [cytosol] + H+ [cytosol] | several | - | Adlercreutzia_muris_DSM_29508.RAST.CDS.1843 or Adlercreutzia_muris_DSM_29508.RAST.CDS.1842 | -
arbutin transport via PEP:Pyr PTS | Arbutin [extracellular space] + Phosphoenolpyruvate [cytosol] => Arbutin 6-phosphate [cytosol] + Pyruvate [cytosol] | several | - | unknown genes and Adlercreutzia_muris_DSM_29508.RAST.CDS.2041 and unknown gene | -
L-aspartate reversible transport via proton symport | L-aspartate [extracellular space] + H+ [extracellular space] <=> L-aspartate [cytosol] + H+ [cytosol] | several | - | - | -
Biotin transport via ABC system | ATP [cytosol] + Biotin [extracellular space] + H2O [cytosol] => ADP [cytosol] + Biotin [cytosol] + H+ [cytosol] + phosphate [cytosol] | several | - | Adlercreutzia_muris_DSM_29508.RAST.CDS.757 | -
Benzamide transport via proton symport | Benzamide [extracellular space] + H+ [extracellular space] <=> Benzamide [cytosol] + H+ [cytosol] | several | - | - | -
beta-glucuronidase reaction product export Benzoate | benzoate [cytosol] => benzoate [extracellular space] | several | - | - | -
Calcium transport via proton antiport, irreversible | calcium(2+) [extracellular space] + H+ [cytosol] => calcium(2+) [cytosol] + H+ [extracellular space] | several | - | - | -
cadmium transport out via ABC system | ATP [cytosol] + Cadmium [cytosol] + H2O [cytosol] => ADP [cytosol] + Cadmium [extracellular space] + H+ [cytosol] + phosphate [cytosol] | several | 3.6.3.3, 3.6.3.46 | Adlercreutzia_muris_DSM_29508.RAST.CDS.968 or Adlercreutzia_muris_DSM_29508.RAST.CDS.1553 or Adlercreutzia_muris_DSM_29508.RAST.CDS.1544 or Adlercreutzia_muris_DSM_29508.RAST.CDS.1115 | -
L-cysteinylglycine transport via ABC system | ATP [cytosol] + L-cysteinylglycine [extracellular space] + H2O [cytosol] => ADP [cytosol] + L-cysteinylglycine [cytosol] + H+ [cytosol] + phosphate [cytosol] | several | - | Adlercreutzia_muris_DSM_29508.RAST.CDS.2330 or (Adlercreutzia_muris_DSM_29508.RAST.CDS.1737 or Adlercreutzia_muris_DSM_29508.RAST.CDS.267 or Adlercreutzia_muris_DSM_29508.RAST.CDS.920) | -
CO2 Transporter via Diffusion | CO2 [extracellular space] <=> CO2 [cytosol] | several | - | - | -
cobalt transport in/out via permease (no H+) | Co2+ [cytosol] <=> Co2+ [extracellular space] | several | - | Adlercreutzia_muris_DSM_29508.RAST.CDS.1537 | -
cytosine transport inout via proton symporter | cytosine [extracellular space] + H+ [extracellular space] <=> cytosine [cytosol] + H+ [cytosol] | several | - | Adlercreutzia_muris_DSM_29508.RAST.CDS.1843 or Adlercreutzia_muris_DSM_29508.RAST.CDS.1842 | -
M-diaminopimelic acid ABC transport | meso-2,6-Diaminoheptanedioate [extracellular space] + ATP [cytosol] + H2O [cytosol] => meso-2,6-Diaminoheptanedioate [cytosol] + ADP [cytosol] + H+ [cytosol] + phosphate [cytosol] | several | - | - | -
iron (II) transport via ABC system | ATP [cytosol] + Fe2+ [extracellular space] + H2O [cytosol] => ADP [cytosol] + Fe2+ [cytosol] + H+ [cytosol] + phosphate [cytosol] | several | - | Adlercreutzia_muris_DSM_29508.RAST.CDS.1078 | -
iron (III) transport via ABC system | ATP [cytosol] + Fe3+ [extracellular space] + H2O [cytosol] => ADP [cytosol] + Fe3+ [cytosol] + H+ [cytosol] + phosphate [cytosol] | several | 3.6.3.30 | - | -
Ferrichrome transport via ABC module | ATP [cytosol] + Ferrichrome [extracellular space] + H2O [cytosol] => ADP [cytosol] + Ferrichrome [cytosol] + H+ [cytosol] + phosphate [cytosol] | several | - | unknown genes and Adlercreutzia_muris_DSM_29508.RAST.CDS.847 and unknown gene | -
Folate Transport via Proton Symport | Folate [extracellular space] + H+ [extracellular space] <=> Folate [cytosol] + H+ [cytosol] | several | - | - | -
formate transport in via proton symport | Formate [extracellular space] + H+ [extracellular space] <=> Formate [cytosol] + H+ [cytosol] | several | - | Adlercreutzia_muris_DSM_29508.RAST.CDS.2006 or Adlercreutzia_muris_DSM_29508.RAST.CDS.748 | -
D-fructose transport via PEP:Pyr PTS | D-Fructose [extracellular space] + Phosphoenolpyruvate [cytosol] => D-Fructose 1-phosphate [cytosol] + Pyruvate [cytosol] | several | - | Adlercreutzia_muris_DSM_29508.RAST.CDS.2041 and unknown gene and Adlercreutzia_muris_DSM_29508.RAST.CDS.2039 and Adlercreutzia_muris_DSM_29508.RAST.CDS.2039 and Adlercreutzia_muris_DSM_29508.RAST.CDS.2039 | -
Galactitol transport via PEP:Pyr PTS | galactitol [extracellular space] + Phosphoenolpyruvate [cytosol] => Galactitol 1-phosphate [cytosol] + Pyruvate [cytosol] | several | - | unknown genes and Adlercreutzia_muris_DSM_29508.RAST.CDS.2041 | -
D-glucosamine transport via PEP:Pyr PTS | D-Glucosamine [extracellular space] + Phosphoenolpyruvate [cytosol] => D-Glucosamine 6-phosphate [cytosol] + Pyruvate [cytosol] | several | - | unknown gene and Adlercreutzia_muris_DSM_29508.RAST.CDS.2041 | -
D-glucose transport via PEP:Pyr PTS | D-glucose [extracellular space] + Phosphoenolpyruvate [cytosol] => D-Glucose 6-phosphate [cytosol] + Pyruvate [cytosol] | several | - | unknown gene and Adlercreutzia_muris_DSM_29508.RAST.CDS.2041 and unknown genes | -
L-glutamate transport via proton symport, reversible | L-glutamate [extracellular space] + H+ [extracellular space] <=> L-glutamate [cytosol] + H+ [cytosol] | several | - | Adlercreutzia_muris_DSM_29508.RAST.CDS.1119 or Adlercreutzia_muris_DSM_29508.RAST.CDS.2018 or Adlercreutzia_muris_DSM_29508.RAST.CDS.60 | -
Glycyl-L-asparagine transport via ABC system | ATP [cytosol] + Glycyl-L-asparagine [extracellular space] + H2O [cytosol] => ADP [cytosol] + Glycyl-L-asparagine [cytosol] + H+ [cytosol] + phosphate [cytosol] | several | - | Adlercreutzia_muris_DSM_29508.RAST.CDS.2330 or (Adlercreutzia_muris_DSM_29508.RAST.CDS.920 or Adlercreutzia_muris_DSM_29508.RAST.CDS.267 or Adlercreutzia_muris_DSM_29508.RAST.CDS.1737) | -
Glycyl-L-aspartate transport via ABC system | ATP [cytosol] + Glycyl-L-aspartate [extracellular space] + H2O [cytosol] => ADP [cytosol] + Glycyl-L-aspartate [cytosol] + H+ [cytosol] + phosphate [cytosol] | several | - | Adlercreutzia_muris_DSM_29508.RAST.CDS.2330 or (Adlercreutzia_muris_DSM_29508.RAST.CDS.267 or Adlercreutzia_muris_DSM_29508.RAST.CDS.1737 or Adlercreutzia_muris_DSM_29508.RAST.CDS.920) | -
Gly-Cys ABC transporter | ATP [cytosol] + Gly-Cys [extracellular space] + H2O [cytosol] => ADP [cytosol] + Gly-Cys [cytosol] + H+ [cytosol] + phosphate [cytosol] | several | - | Adlercreutzia_muris_DSM_29508.RAST.CDS.2330 or (Adlercreutzia_muris_DSM_29508.RAST.CDS.267 or Adlercreutzia_muris_DSM_29508.RAST.CDS.1737 or Adlercreutzia_muris_DSM_29508.RAST.CDS.920) | -
Glycyl-L-glutamine transport via ABC system | ATP [cytosol] + Glycyl-L-glutamine [extracellular space] + H2O [cytosol] => ADP [cytosol] + Glycyl-L-glutamine [cytosol] + H+ [cytosol] + phosphate [cytosol] | several | - | Adlercreutzia_muris_DSM_29508.RAST.CDS.2330 or (Adlercreutzia_muris_DSM_29508.RAST.CDS.267 or Adlercreutzia_muris_DSM_29508.RAST.CDS.1737 or Adlercreutzia_muris_DSM_29508.RAST.CDS.920) | -
Glycyl-L-glutamate transport via ABC system | ATP [cytosol] + Glycyl-L-glutamate [extracellular space] + H2O [cytosol] => ADP [cytosol] + Glycyl-L-glutamate [cytosol] + H+ [cytosol] + phosphate [cytosol] | several | - | Adlercreutzia_muris_DSM_29508.RAST.CDS.2330 or (Adlercreutzia_muris_DSM_29508.RAST.CDS.1737 or Adlercreutzia_muris_DSM_29508.RAST.CDS.267 or Adlercreutzia_muris_DSM_29508.RAST.CDS.920) | -
Transport of Glycylleucine by the Apical Pept1 Amino Acid Transporters | Glycylleucine [extracellular space] + H+ [extracellular space] => Glycylleucine [cytosol] + H+ [cytosol] | several | - | Adlercreutzia_muris_DSM_29508.RAST.CDS.2330 or (Adlercreutzia_muris_DSM_29508.RAST.CDS.920 or Adlercreutzia_muris_DSM_29508.RAST.CDS.267 or Adlercreutzia_muris_DSM_29508.RAST.CDS.1737) | -
Glycyl-L-methionine transport via ABC system | ATP [cytosol] + Glycyl-L-methionine [extracellular space] + H2O [cytosol] => ADP [cytosol] + Glycyl-L-methionine [cytosol] + H+ [cytosol] + phosphate [cytosol] | several | - | Adlercreutzia_muris_DSM_29508.RAST.CDS.2330 or (Adlercreutzia_muris_DSM_29508.RAST.CDS.920 or Adlercreutzia_muris_DSM_29508.RAST.CDS.1737 or Adlercreutzia_muris_DSM_29508.RAST.CDS.267) | -
Glycyl-L-phenylalanine transport via ABC system | ATP [cytosol] + Glycylphenylalanine [extracellular space] + H2O [cytosol] => ADP [cytosol] + Glycylphenylalanine [cytosol] + H+ [cytosol] + phosphate [cytosol] | several | - | Adlercreutzia_muris_DSM_29508.RAST.CDS.2330 or (Adlercreutzia_muris_DSM_29508.RAST.CDS.1737 or Adlercreutzia_muris_DSM_29508.RAST.CDS.267 or Adlercreutzia_muris_DSM_29508.RAST.CDS.920) | -
Glycyl-L-proline transport via ABC system | ATP [cytosol] + Glycylproline [extracellular space] + H2O [cytosol] => ADP [cytosol] + Glycylproline [cytosol] + H+ [cytosol] + phosphate [cytosol] | several | - | Adlercreutzia_muris_DSM_29508.RAST.CDS.2330 or (Adlercreutzia_muris_DSM_29508.RAST.CDS.920 or Adlercreutzia_muris_DSM_29508.RAST.CDS.1737 or Adlercreutzia_muris_DSM_29508.RAST.CDS.267) | -
Glycyl-L-tyrosine transport via ABC system | ATP [cytosol] + Glycyl-L-tyrosine [extracellular space] + H2O [cytosol] => ADP [cytosol] + Glycyl-L-tyrosine [cytosol] + H+ [cytosol] + phosphate [cytosol] | several | - | Adlercreutzia_muris_DSM_29508.RAST.CDS.2330 or (Adlercreutzia_muris_DSM_29508.RAST.CDS.920 or Adlercreutzia_muris_DSM_29508.RAST.CDS.267 or Adlercreutzia_muris_DSM_29508.RAST.CDS.1737) | -
glycine reversible transport via sodium symport | Glycine [extracellular space] + Sodium [extracellular space] <=> Glycine [cytosol] + Sodium [cytosol] | several | - | Adlercreutzia_muris_DSM_29508.RAST.CDS.996 | -
H2O Transport via Diffusion | H2O [extracellular space] <=> H2O [cytosol] | several | - | - | -
h2s transport (diffusion) | Hydrogen sulfide [extracellular space] <=> Hydrogen sulfide [cytosol] | several | - | - | -
Heme transport via ABC system | ATP [cytosol] + H2O [cytosol] + Protoheme [extracellular space] => ADP [cytosol] + H+ [cytosol] + Protoheme [cytosol] + phosphate [cytosol] | several | 3.6.3.41 | - | -
Mercury (Hg+2) ABC transporter | ATP [cytosol] + H2O [cytosol] + Hg2+ [cytosol] => ADP [cytosol] + H+ [cytosol] + Hg2+ [extracellular space] + phosphate [cytosol] | several | - | Adlercreutzia_muris_DSM_29508.RAST.CDS.1115 or Adlercreutzia_muris_DSM_29508.RAST.CDS.1553 or Adlercreutzia_muris_DSM_29508.RAST.CDS.1544 or Adlercreutzia_muris_DSM_29508.RAST.CDS.968 | -
Hypoxanthine Transport | Hypoxanthine [extracellular space] <=> Hypoxanthine [cytosol] | several | - | Adlercreutzia_muris_DSM_29508.RAST.CDS.2074 | -
L-isoleucine reversible transport via proton symport | H+ [extracellular space] + L-isoleucine [extracellular space] <=> H+ [cytosol] + L-isoleucine [cytosol] | several | - | Adlercreutzia_muris_DSM_29508.RAST.CDS.1796 | -
L-leucine reversible transport via proton symport | H+ [extracellular space] + L-leucine [extracellular space] <=> H+ [cytosol] + L-leucine [cytosol] | several | - | Adlercreutzia_muris_DSM_29508.RAST.CDS.1796 | -
Transport of malonate [extraorganism-cytosol](secondary symport) | Malonate [extracellular space] + Sodium [extracellular space] <=> Malonate [cytosol] + Sodium [cytosol] | several | - | Adlercreutzia_muris_DSM_29508.RAST.CDS.1193 and Adlercreutzia_muris_DSM_29508.RAST.CDS.1194 | -
maltose transport via PEP:Pyr PTS | Maltose [extracellular space] + Phosphoenolpyruvate [cytosol] => Maltose 6-phosphate [cytosol] + Pyruvate [cytosol] | several | - | unknown gene and Adlercreutzia_muris_DSM_29508.RAST.CDS.2041 and unknown genes | -
D-mannose transport via PEP:Pyr PTS | D-Mannose [extracellular space] + Phosphoenolpyruvate [cytosol] => D-Mannose 6-phosphate [cytosol] + Pyruvate [cytosol] | several | - | unknown genes and Adlercreutzia_muris_DSM_29508.RAST.CDS.2041 and unknown gene | -
L-methionyl-L-alanine transport via ABC system | ATP [cytosol] + H2O [cytosol] + L-methionyl-L-alanine [extracellular space] => ADP [cytosol] + H+ [cytosol] + L-methionyl-L-alanine [cytosol] + phosphate [cytosol] | several | - | Adlercreutzia_muris_DSM_29508.RAST.CDS.2330 or (Adlercreutzia_muris_DSM_29508.RAST.CDS.920 or Adlercreutzia_muris_DSM_29508.RAST.CDS.267 or Adlercreutzia_muris_DSM_29508.RAST.CDS.1737) | -
Menaquinone secretion (menaquinone 7) | Menaquinone 7 [extracellular space] => Menaquinone 7 [cytosol] | several | - | - | -
mannitol transport via PEP:Pyr PTS | D-Mannitol [extracellular space] + Phosphoenolpyruvate [cytosol] => D-Mannitol 1-phosphate [cytosol] + Pyruvate [cytosol] | several | - | unknown genes and Adlercreutzia_muris_DSM_29508.RAST.CDS.2041 and unknown genes | -
manganese transport in via proton symport | H+ [extracellular space] + Mn2+ [extracellular space] => H+ [cytosol] + Mn2+ [cytosol] | several | - | Adlercreutzia_muris_DSM_29508.RAST.CDS.1153 | -
Nicotinic acid transport by proton symport reversible | H+ [cytosol] + Nicotinate [cytosol] <=> H+ [extracellular space] + Nicotinate [extracellular space] | several | - | - | -
Sodium Proton Antiporter (H:Na Is 1:1) | H+ [extracellular space] + Sodium [cytosol] <=> H+ [cytosol] + Sodium [extracellular space] | several | - | Adlercreutzia_muris_DSM_29508.RAST.CDS.1542 or (Adlercreutzia_muris_DSM_29508.RAST.CDS.1702 or Adlercreutzia_muris_DSM_29508.RAST.CDS.1151) or (unknown gene and (Adlercreutzia_muris_DSM_29508.RAST.CDS.1702 or Adlercreutzia_muris_DSM_29508.RAST.CDS.1151)) | -
Transport of Ammonium ion | Ammonium [extracellular space] <=> Ammonium [cytosol] | several | 3.2.1.18 | - | -
O2 transport in via diffusion | O2 [extracellular space] => O2 [cytosol] | several | - | - | -
Lead (Pb+2) ABC transporter | ATP [cytosol] + H2O [cytosol] + Lead [cytosol] => ADP [cytosol] + H+ [cytosol] + Lead [extracellular space] + phosphate [cytosol] | several | - | Adlercreutzia_muris_DSM_29508.RAST.CDS.1115 or Adlercreutzia_muris_DSM_29508.RAST.CDS.1544 or Adlercreutzia_muris_DSM_29508.RAST.CDS.1553 or Adlercreutzia_muris_DSM_29508.RAST.CDS.968 | -
L-phenylalanine reversible transport via proton symport | H+ [extracellular space] + L-phenylalanine [extracellular space] <=> H+ [cytosol] + L-phenylalanine [cytosol] | several | - | - | -
phosphate transport via ABC system | ATP [cytosol] + H2O [cytosol] + phosphate [extracellular space] => ADP [cytosol] + H+ [cytosol] + 2 phosphate [cytosol] | several | 3.6.3.27 | (Adlercreutzia_muris_DSM_29508.RAST.CDS.403 or Adlercreutzia_muris_DSM_29508.RAST.CDS.9) and (Adlercreutzia_muris_DSM_29508.RAST.CDS.404 or Adlercreutzia_muris_DSM_29508.RAST.CDS.10) and Adlercreutzia_muris_DSM_29508.RAST.CDS.8 and Adlercreutzia_muris_DSM_29508.RAST.CDS.7 | -
PIt6b irreversible | H+ [extracellular space] + phosphate [extracellular space] => H+ [cytosol] + phosphate [cytosol] | several | - | Adlercreutzia_muris_DSM_29508.RAST.CDS.1315 or Adlercreutzia_muris_DSM_29508.RAST.CDS.1336 | -
PIt7ir | 3 Sodium [extracellular space] + phosphate [extracellular space] => 3 Sodium [cytosol] + phosphate [cytosol] | several | - | Adlercreutzia_muris_DSM_29508.RAST.CDS.405 | -
Pantothenate sodium symporter | Sodium [extracellular space] + (R)-Pantothenate [extracellular space] => Sodium [cytosol] + (R)-Pantothenate [cytosol] | several | - | Adlercreutzia_muris_DSM_29508.RAST.CDS.805 | -
Diphosphate export via proton symport | H+ [cytosol] + Diphosphate [cytosol] => H+ [extracellular space] + Diphosphate [extracellular space] | several | - | Adlercreutzia_muris_DSM_29508.RAST.CDS.1336 or Adlercreutzia_muris_DSM_29508.RAST.CDS.1315 | -
proline transporter | Sodium [extracellular space] + L-proline [extracellular space] <=> Sodium [cytosol] + L-proline [cytosol] | several | - | Adlercreutzia_muris_DSM_29508.RAST.CDS.1150 or Adlercreutzia_muris_DSM_29508.RAST.CDS.933 | -
riboflavin transport in via proton symport reversible | H+ [extracellular space] + Riboflavin [extracellular space] <=> H+ [cytosol] + Riboflavin [cytosol] | several | - | Adlercreutzia_muris_DSM_29508.RAST.CDS.488 | -
salicin transport via PEP:Pyr PTS | Phosphoenolpyruvate [cytosol] + Salicin [extracellular space] => Pyruvate [cytosol] + Salicin 6-phosphate [cytosol] | several | - | unknown genes and Adlercreutzia_muris_DSM_29508.RAST.CDS.2041 | -
D sorbitol transport via PEPPyr PTS | Phosphoenolpyruvate [cytosol] + D-glucitol [extracellular space] => Pyruvate [cytosol] + D-Sorbitol 6-phosphate [cytosol] | several | - | unknown genes and Adlercreutzia_muris_DSM_29508.RAST.CDS.2041 | -
L-serine reversible transport via proton symport | H+ [extracellular space] + L-serine [extracellular space] <=> H+ [cytosol] + L-serine [cytosol] | several | - | - | -
Siroheme transport via ABC system | ATP [cytosol] + H2O [cytosol] + Siroheme [extracellular space] => ADP [cytosol] + H+ [cytosol] + phosphate [cytosol] + Siroheme [cytosol] | several | - | - | -
sulfate transport in via proton symport | H+ [extracellular space] + sulfate [extracellular space] <=> H+ [cytosol] + sulfate [cytosol] | several | - | Adlercreutzia_muris_DSM_29508.RAST.CDS.2058 | -
spermidine transport via ABC system | ATP [cytosol] + H2O [cytosol] + Spermidine [extracellular space] => ADP [cytosol] + H+ [cytosol] + phosphate [cytosol] + Spermidine [cytosol] | several | 3.6.3.31 | - | -
succinate transport via proton symport | H+ [extracellular space] + Succinate [extracellular space] <=> H+ [cytosol] + Succinate [cytosol] | several | - | - | -
sucrose transport via PEP:Pyr PTS | Phosphoenolpyruvate [cytosol] + Sucrose [extracellular space] => Pyruvate [cytosol] + Sucrose 6-phosphate [cytosol] | several | 2.7.1.69 | unknown genes and Adlercreutzia_muris_DSM_29508.RAST.CDS.2041 and unknown gene | -
Thymidine Transport in via Proton Symport Reversible | H+ [extracellular space] + Thymidine [extracellular space] <=> H+ [cytosol] + Thymidine [cytosol] | several | - | - | -
Thiamine Transport in via Proton Antiport | H+ [cytosol] + Thiamin [extracellular space] <=> H+ [extracellular space] + Thiamin [cytosol] | several | - | Adlercreutzia_muris_DSM_29508.RAST.CDS.1842 or Adlercreutzia_muris_DSM_29508.RAST.CDS.1843 | -
trehalose transport via PEP:Pyr PTS | Phosphoenolpyruvate [cytosol] + Trehalose [extracellular space] => Pyruvate [cytosol] + alpha,alpha-Trehalose 6-phosphate [cytosol] | several | 2.7.1.69 | unknown gene and Adlercreutzia_muris_DSM_29508.RAST.CDS.2041 and unknown genes | -
L-tryptophan reversible transport via proton symport | H+ [extracellular space] + L-tryptophan [extracellular space] <=> H+ [cytosol] + L-tryptophan [cytosol] | several | - | - | -
L-tyrosine reversible transport via proton symport | H+ [extracellular space] + L-tyrosine [extracellular space] <=> H+ [cytosol] + L-tyrosine [cytosol] | several | - | - | -
uracil transport in via proton symport reversible | H+ [extracellular space] + uracil [extracellular space] <=> H+ [cytosol] + uracil [cytosol] | several | - | (Adlercreutzia_muris_DSM_29508.RAST.CDS.1842 or Adlercreutzia_muris_DSM_29508.RAST.CDS.1843) or Adlercreutzia_muris_DSM_29508.RAST.CDS.635 | -
L-valine reversible transport via proton symport | H+ [extracellular space] + L-valine [extracellular space] <=> H+ [cytosol] + L-valine [cytosol] | several | - | Adlercreutzia_muris_DSM_29508.RAST.CDS.1796 | -
Major Facilitator (Mfs) Tcdb:2.A.18.6.3 | L-glutamate [extracellular space] + Sodium [extracellular space] => L-glutamate [cytosol] + Sodium [cytosol] | several | - | Adlercreutzia_muris_DSM_29508.RAST.CDS.60 or Adlercreutzia_muris_DSM_29508.RAST.CDS.2018 or Adlercreutzia_muris_DSM_29508.RAST.CDS.1119 | -
Y+Lat2 Utilized Transport | L-arginine [extracellular space] + Ornithine [cytosol] <=> L-arginine [cytosol] + Ornithine [extracellular space] | several | - | Adlercreutzia_muris_DSM_29508.RAST.CDS.547 or Adlercreutzia_muris_DSM_29508.RAST.CDS.1436 or Adlercreutzia_muris_DSM_29508.RAST.CDS.1681 or Adlercreutzia_muris_DSM_29508.RAST.CDS.1564 or Adlercreutzia_muris_DSM_29508.RAST.CDS.653 | -
Major Facilitator(MFS) TCDB:2.A.1.14.6 | Chloride [extracellular space] <=> Chloride [cytosol] | several | - | Adlercreutzia_muris_DSM_29508.RAST.CDS.134 | -
Copper transport via ABC system | ATP [cytosol] + Cu2+ [extracellular space] + H2O [cytosol] => ADP [cytosol] + Cu2+ [cytosol] + H+ [cytosol] + phosphate [cytosol] | several | 3.6.3.4 | Adlercreutzia_muris_DSM_29508.RAST.CDS.1115 or Adlercreutzia_muris_DSM_29508.RAST.CDS.1544 or Adlercreutzia_muris_DSM_29508.RAST.CDS.1553 or Adlercreutzia_muris_DSM_29508.RAST.CDS.968 | -
Copper export via ATPase | ATP [cytosol] + Cu2+ [cytosol] + H2O [cytosol] => ADP [cytosol] + Cu2+ [extracellular space] + H+ [cytosol] + phosphate [cytosol] | several | 3.6.3, 3.6.3.4 | Adlercreutzia_muris_DSM_29508.RAST.CDS.1553 or Adlercreutzia_muris_DSM_29508.RAST.CDS.1544 or Adlercreutzia_muris_DSM_29508.RAST.CDS.1115 or Adlercreutzia_muris_DSM_29508.RAST.CDS.968 | -
H+/K+ Gastric/Non-Gastric P-ATPase And ABC ATPase | ATP [cytosol] + H2O [cytosol] + potassium [extracellular space] => ADP [cytosol] + H+ [extracellular space] + potassium [cytosol] + phosphate [cytosol] | several | 3.6.3.10, 3.6.3.12 | Adlercreutzia_muris_DSM_29508.RAST.CDS.743 or Adlercreutzia_muris_DSM_29508.RAST.CDS.744 or Adlercreutzia_muris_DSM_29508.RAST.CDS.742 | -
potassium transport via uniport reversible (facilitated diffusion) | potassium [extracellular space] <=> potassium [cytosol] | several | - | - | -
potassium proton antiporter irreversible | H+ [extracellular space] + potassium [cytosol] => H+ [cytosol] + potassium [extracellular space] | several | - | (Adlercreutzia_muris_DSM_29508.RAST.CDS.1177 or Adlercreutzia_muris_DSM_29508.RAST.CDS.2056) or (Adlercreutzia_muris_DSM_29508.RAST.CDS.2054 or Adlercreutzia_muris_DSM_29508.RAST.CDS.2055 or Adlercreutzia_muris_DSM_29508.RAST.CDS.87 or Adlercreutzia_muris_DSM_29508.RAST.CDS.86) | -
Zinc transport out via antiport | H+ [extracellular space] + potassium [extracellular space] + Zinc [cytosol] <=> H+ [cytosol] + potassium [cytosol] + Zinc [extracellular space] | several | - | - | -
magnesium transport via ABC system | ATP [cytosol] + H2O [cytosol] + magnesium [extracellular space] => ADP [cytosol] + H+ [cytosol] + magnesium [cytosol] + phosphate [cytosol] | several | 3.6.3.2 | - | -
magnesium transport in/out via permease (no H+) | magnesium [cytosol] <=> magnesium [extracellular space] | several | - | Adlercreutzia_muris_DSM_29508.RAST.CDS.1537 | -